L-cysteine biosynthesis in Dyadobacter luteus

Class: Amino-acid biosynthesis. Proteins placed by automatic annotation (unreviewed entries).

Sub-pathway: L-cysteine from L-serine
Step 2 of 2: cysteine synthase (EC 2.5.1.47). Genes: cysM (DSL64_19180, A0A3D8Y7R3)
  O-acetyl-L-serine + hydrogen sulfide = L-cysteine + acetate [RHEA:14829]

Not placed at a step:
Other members. Genes: DSL64_11175 (A0A3D8YC48)
